Organism: Spermophilus dauricus. Proteins placed by automatic annotation (unreviewed entries).

Sub-pathway: L-methionine from L-homocysteine (BhmT route)
Step 1 of 1: betaine--homocysteine S-methyltransferase (EC 2.1.1.5). Genes: ENSSDAG00000011211.1 (A0A8C9PL85)
  L-homocysteine + glycine betaine = N,N-dimethylglycine + L-methionine [RHEA:22336]

Sub-pathway: L-methionine from L-homocysteine (MetH route)
Step 1 of 1: methionine synthase (EC 2.1.1.13). Genes: ENSSDAG00000016274.1 (A0A8C9Q6V2)
  (6S)-5-methyl-5,6,7,8-tetrahydrofolate + L-homocysteine = (6S)-5,6,7,8-tetrahydrofolate + L-methionine [RHEA:11172]

Not placed at a step:
Other members. Genes: ENSSDAG00000011189.1 (A0A8C9PTR9)

Pathway: L-methionine biosynthesis via de novo pathway (amino-acid biosynthesis) in Spermophilus dauricus.
